Pentose phosphate pathway in Xenorhabdus nematophila ATCC 19061

Class: Carbohydrate degradation. Proteins placed by automatic annotation (unreviewed entries).

Sub-pathway: D-ribose 5-phosphate from D-ribulose 5-phosphate (non-oxidative stage)
Step 1 of 1: ribose-5-phosphate isomerase (EC 5.3.1.6). Genes: rpiA (XNC1_1098, D3V8X1)
  aldehydo-D-ribose 5-phosphate = D-ribulose 5-phosphate [RHEA:14657]

Sub-pathway: D-glyceraldehyde 3-phosphate and beta-D-fructose 6-phosphate from D-ribose 5-phosphate and D-xylulose 5-phosphate (non-oxidative stage)
Step 2 of 3: transaldolase (EC 2.2.1.2). Genes: talB (XNC1_0703, D3VJL8)
  D-sedoheptulose 7-phosphate + D-glyceraldehyde 3-phosphate = D-erythrose 4-phosphate + beta-D-fructose 6-phosphate [RHEA:17053]

Sub-pathway: D-ribulose 5-phosphate from D-glucose 6-phosphate (oxidative stage)
Step 1 of 3: glucose-6-phosphate dehydrogenase (NADP(+)) (EC 1.1.1.49); glucose-6-phosphate dehydrogenase [NAD(P)(+)] (EC 1.1.1.363). Genes: zwf (XNC1_2174, D3VEX1)
  D-glucose 6-phosphate + NADP(+) = 6-phospho-D-glucono-1,5-lactone + NADPH + H(+) [RHEA:15841]
Step 3 of 3: phosphogluconate dehydrogenase (NADP(+)-dependent, decarboxylating) (EC 1.1.1.44). Genes: gnd (XNC1_1504, D3VBC8)
  6-phospho-D-gluconate + NADP(+) = D-ribulose 5-phosphate + CO2 + NADPH [RHEA:10116]
